Pathway: Bacterial secretion system - Lactobacillus gallinarum
KEGG pathway lgl03070
Organism: Lactobacillus gallinarum (Prokaryotes > Bacteria > Bacilli > Lactobacillus)
Genes are placed on KEGG's reference pathway by orthology. The organism may not use every step.
Class: Environmental Information Processing > Membrane transport

[Genes]
- AO203_01150: preprotein translocase subunit SecE [K03073]
- AO203_00460: preprotein translocase subunit SecG [K03075]
- AO203_01345: preprotein translocase subunit SecY [K03076]
- AO203_00815: preprotein translocase subunit YajC [K03210]
- AO203_03180: OxaA precursor [K03217]
- AO203_11305: insertase [K03217]
- AO203_06145: preprotein translocase subunit SecA [K03070; EC 7.4.2.8]
- AO203_10160: hypothetical protein [K03110]
- AO203_10130: signal recognition particle [K03106; EC 3.6.5.4]
